Target: Pik3c2b
Organism: Rattus norvegicus (translated from human by orthology)
Identifier: A0A0G2K1Q0

Regulation collected from pathway and interaction resources:
Egfr activates Pik3c2b [CancerCellMap, HINT, HPRD, IntAct, Lit-BM-17, NetPath, PhosphoPoint, SIGNOR, SPIKE, Wang; PMID 11533253, 10805725, 24658140, 25402006, 31980649, 17145710]
Erbb2 acts on Pik3c2b [HPRD, PhosphoPoint, SPIKE; PMID 10805725, 17145710]
Ltk acts on Pik3c2b [HPRD, PhosphoPoint; PMID 8084603, 9223670]
Pdgfrb (Platelet-derived growth factor receptor beta) acts on Pik3c2b [HPRD, PhosphoPoint, SPIKE; PMID 10805725, 17145710]
A6I2C5 acts on Pik3c2b [Kinexus; PMID 12502714]
Trim27 inhibits Pik3c2b [IntAct, Lit-BM-17, SIGNOR; PMID 22128329]
Signalling regulators without a cited paper, each activates Pik3c2b: B7SCI8, Kitlg [Wang]
A0A0G2JSI8 regulates transcription of Pik3c2b [HTRIdb; PMID 20610535]
Foxp3 regulates transcription of Pik3c2b [HTRIdb; PMID 20554955]
Binding partners, no direction known: A6I5C4 [DOMINO, SPIKE; PMID 17474147]; A6I681 [Cui2007, Wang]; Grb2 [HINT, HPRD, IntAct, Lit-BM-17, NetPath, SPIKE, Wang; PMID 11533253, 21706016, 33961781, 17474147, 19380743]; Nck1 [DOMINO, SPIKE; PMID 17474147]; Pias2 [Cui2007, Wang]; Ywhaz [HINT, IntAct, SPIKE; PMID 15161933, 33961781, 35271311]